# Folate transport and metabolism - Bacillus rossius redtenbacheri
KEGG pathway bror04981
Organism: Bacillus rossius redtenbacheri (Eukaryotes > Animals > Insects > other Insecta)
Genes are placed on KEGG's reference pathway by orthology. The organism may not use every step.
Class: Organismal Systems > Digestive system

Genes
* 134531865: dihydrofolate reductase-like isoform X1 [K00287; EC 1.5.1.3]
* 134531927: dihydrofolate reductase-like [K00287; EC 1.5.1.3]
* pug (134538356): C-1-tetrahydrofolate synthase, cytoplasmic isoform X1 [K00288; EC 1.5.1.5, 3.5.4.9, 6.3.4.3]
* 134534947: homocysteine S-methyltransferase YbgG-like [K00547; EC 2.1.1.10]
* 134539217: thymidylate synthase [K00560; EC 2.1.1.45]
* Shmt (134535427): serine hydroxymethyltransferase isoform X1 [K00600; EC 2.1.2.1]
* Fpgs1 (134527461): folylpolyglutamate synthase, mitochondrial [K01930; EC 6.3.2.17]
* Mthfs (134530663): 5-formyltetrahydrofolate cyclo-ligase isoform X1 [K01934; EC 6.3.3.2]
* 134536793: LOW QUALITY PROTEIN: multidrug resistance-associated protein 1-like [K05665; EC 7.6.2.3]
* 134538418: multidrug resistance-associated protein 1-like isoform X1 [K05665; EC 7.6.2.3]
* 134540120: ATP-binding cassette, subfamily C (CFTR/MRP), member 5 [K05668]
* 134531876: ATP-binding cassette sub-family C member 4-like [K05673]
* 134531879: ATP-binding cassette sub-family C member 4-like [K05673]
* 134532054: probable multidrug resistance-associated protein lethal(2)03659 [K05673]
* 134532269: ATP-binding cassette sub-family C member 4-like [K05673]
* E23 (134542563): ATP-binding cassette, subfamily G (WHITE), member 2 [K05681]
* 134535859: putative N-acetylated-alpha-linked acidic dipeptidase isoform X1 [K14592; EC 3.4.17.21]
* 134529621: MFS transporter, PCFT/HCP family, solute carrier family 46 (folate transporter), member 1 [K14613]
